Disease: Urinary Bladder Reperfusion Injury
Species: Mus musculus
Database: Rat Genome Database disease ontology annotations
Description: Adverse functional, metabolic, or structural changes in ischemic tissues resulting from the restoration of blood flow to the urinary bladder, including swelling; hemorrhage; necrosis; and damage from free radicals.
Identifier: DOID:9005932
Parent terms: is a bladder disease; is a Reperfusion Injury
Evidence codes: ISO sequence orthology

Genes annotated directly (1):
- Elane (elastase, neutrophil expressed): treatment, ISO PMID:18165924
